MapMan bin: RNA biosynthesis > RNA polymerase II-dependent transcription > transcription termination
Species: Erigeron canadensis
Database: MapMan bin assignment (PLAZA 5.0)
Identifier: 15.3.6
Parent bin: RNA biosynthesis > RNA polymerase II-dependent transcription
Child terms with annotated genes: RNA biosynthesis > RNA polymerase II-dependent transcription > transcription termination > helicase (SEN1) (1); RNA biosynthesis > RNA polymerase II-dependent transcription > transcription termination > R-loop removal (11)

RNA biosynthesis > RNA polymerase II-dependent transcription > transcription termination > helicase (SEN1) (1):
ECA232G2101

RNA biosynthesis > RNA polymerase II-dependent transcription > transcription termination > R-loop removal (11):
- ECA232G0020
- ECA232G0267
- ECA232G0979
- ECA232G3051
- ECA233G4649
- ECA236G0222
- ECA238G0923
- ECA240G4751
- ECA246G3768
- ECA246G4654
- ECA247G3975
